A KEGG organism pathway
Organism: Mycoplasmopsis bovigenitalium (Prokaryotes > Bacteria > Mycoplasmatota > Mycoplasmopsis)
Derived from the reference map by orthology, which does not show that the pathway is active here.

Reaction sequence 1
1) Pyruvate + Thiamin diphosphate => 2-(alpha-Hydroxyethyl)thiamine diphosphate. Pyruvate + Thiamin diphosphate <=> 2-(alpha-Hydroxyethyl)thiamine diphosphate + CO2 (R00014, EC 1.2.4.1). Catalysed by pyruvate dehydrogenase E1 component subunit alpha: MBVG596_0451; pyruvate dehydrogenase E1 component subunit beta: MBVG596_0453.
2) 2-(alpha-Hydroxyethyl)thiamine diphosphate + Enzyme N6-(lipoyl)lysine <=> [Dihydrolipoyllysine-residue acetyltransferase] S-acetyldihydrolipoyllysine + Thiamin diphosphate (R03270, EC 1.2.4.1). Catalysed by pyruvate dehydrogenase E1 component subunit alpha: MBVG596_0451; pyruvate dehydrogenase E1 component subunit beta: MBVG596_0453.
3) [Dihydrolipoyllysine-residue acetyltransferase] S-acetyldihydrolipoyllysine <=> Acetyl-CoA + Enzyme N6-(dihydrolipoyl)lysine. Acetyl-CoA + Enzyme N6-(dihydrolipoyl)lysine <=> CoA + [Dihydrolipoyllysine-residue acetyltransferase] S-acetyldihydrolipoyllysine (R02569, EC 2.3.1.12). Catalysed by pyruvate dehydrogenase E2 component (dihydrolipoyllysine-residue acetyltransferase): MBVG596_0662.
- Alternative to steps 1-3: Pyruvate => Acetyl-CoA. Pyruvate + CoA + NAD+ <=> Acetyl-CoA + CO2 + NADH + H+ (R00209, EC 1.2.1.104). Catalysed by pyruvate dehydrogenase E1 component subunit alpha: MBVG596_0451; pyruvate dehydrogenase E1 component subunit beta: MBVG596_0453; dihydrolipoyl dehydrogenase: MBVG596_0232, MBVG596_0674; pyruvate dehydrogenase E2 component (dihydrolipoyllysine-residue acetyltransferase): MBVG596_0662.
4) Enzyme N6-(dihydrolipoyl)lysine <=> Enzyme N6-(lipoyl)lysine. Enzyme N6-(dihydrolipoyl)lysine + NAD+ <=> Enzyme N6-(lipoyl)lysine + NADH + H+ (R07618, EC 1.8.1.4). Catalysed by dihydrolipoyl dehydrogenase: MBVG596_0232, MBVG596_0674.

Reaction sequence 2 (genes listed for only part of it)
1) alpha-D-Glucose => alpha-D-Glucose 6-phosphate. Reaction R01786 or R02189 or R09085. No gene is listed for this step.
2) alpha-D-Glucose 6-phosphate <=> D-Fructose 6-phosphate (R13199, EC 5.3.1.9). Catalysed by glucose-6-phosphate isomerase: MBVG596_0336, MBVG596_0337.
3) D-Fructose 6-phosphate => D-Fructose 1,6-bisphosphate. Reaction R00756 or R05805. No gene is listed for this step.
4) D-Fructose 1,6-bisphosphate <=> Glycerone phosphate + D-Glyceraldehyde 3-phosphate (R01068, EC 4.1.2.13). Catalysed by fructose-bisphosphate aldolase, class II: MBVG596_0592.
5) Glycerone phosphate <=> D-Glyceraldehyde 3-phosphate. D-Glyceraldehyde 3-phosphate <=> Glycerone phosphate (R01015, EC 5.3.1.1). Catalysed by triosephosphate isomerase (TIM): MBVG596_0160.
6) D-Glyceraldehyde 3-phosphate <=> 3-Phospho-D-glyceroyl phosphate. D-Glyceraldehyde 3-phosphate + Orthophosphate + NAD+ <=> 3-Phospho-D-glyceroyl phosphate + NADH + H+ (R01061, EC 1.2.1.12). Catalysed by glyceraldehyde 3-phosphate dehydrogenase (phosphorylating): MBVG596_0904.
7) 3-Phospho-D-glyceroyl phosphate <=> 3-Phospho-D-glycerate. ATP + 3-Phospho-D-glycerate <=> ADP + 3-Phospho-D-glyceroyl phosphate (R01512, EC 2.7.2.3). Catalysed by phosphoglycerate kinase: MBVG596_0158.
8) 3-Phospho-D-glycerate <=> 2-Phospho-D-glycerate. Reaction R01518. No gene is listed for this step.
9) 2-Phospho-D-glycerate <=> Phosphoenolpyruvate. 2-Phospho-D-glycerate <=> Phosphoenolpyruvate + H2O (R00658, EC 4.2.1.11). Catalysed by enolase 1/2/3: MBVG596_0920.
10) Phosphoenolpyruvate => Pyruvate. ATP + Pyruvate <=> ADP + Phosphoenolpyruvate (R00200, EC 2.7.1.40). Catalysed by pyruvate kinase: MBVG596_0208.

Further reactions
- alpha-D-Glucose 6-phosphate <=> beta-D-Glucose 6-phosphate (R02739, EC 5.3.1.9). Catalysed by glucose-6-phosphate isomerase: MBVG596_0336, MBVG596_0337.
- alpha-D-Glucose 6-phosphate <=> beta-D-Fructose 6-phosphate (R02740, EC 5.3.1.9). Catalysed by glucose-6-phosphate isomerase: MBVG596_0336, MBVG596_0337.
- (S)-Lactate <=> Pyruvate. (S)-Lactate + NAD+ <=> Pyruvate + NADH + H+ (R00703, EC 1.1.1.27). Catalysed by L-lactate dehydrogenase: MBVG596_0896.
- Ethanol <=> Acetaldehyde. Ethanol + NAD+ <=> Acetaldehyde + NADH + H+ (R00754, EC 1.1.1.1). Catalysed by alcohol dehydrogenase, propanol-preferring: MBVG596_0894.
- D-Glucose 1-phosphate <=> alpha-D-Glucose 6-phosphate (R00959, EC 5.4.2.2). Catalysed by phosphoglucomutase: MBVG596_0220.

This pathway is Glycolysis / Gluconeogenesis - Mycoplasmopsis bovigenitalium.
KEGG pathway mbov00010
Class: Metabolism > Carbohydrate metabolism

Modules complete in this genome
- Pyruvate oxidation, pyruvate => acetyl-CoA (M00307)
